2850323.3 (emmamglass/ProbioticsAndWomensHealth): Galactose metabolism
Organism: Diplocloster agilis
26 reactions and 55 genes.
The model file names no subsystems; reactions are grouped by the subsystem or pathway that their identifiers have in BiGG, VMH, KEGG or MetaCyc, so a group may be only a fragment of its pathway.
Identifiers like ams:AMIS_29720 are KEGG genes, often of other species, which seem to stand in for this genome's matching genes.

1. Galactosylglycerol Galactohydrolase (rxn34772_c), EC 3.2.1.22
   Galactosylglycerol + H2O ⇌ Glycerol + Galactose  (cytosol)
   Genes: ams:AMIS_29720 or rto:RTO_25230 or palb:EJC50_26835 or bhan:CGC63_02500 or mas:Mahau_1075 or cohn:KCTCHS21_21640 or cthd:CDO33_10450 or cpra:CPter91_4517 or bpro:PMF13cell1_00611 or fpla:A4U99_12085 or css:Cst_c16870 or pbd:PBOR_17410 or bcae:A4V03_18990 or coh:EAV92_00050 or bpro:PMF13cell1_02068 or pyg:AWM70_07895

2. Manninotriose Galactohydrolase (rxn34778_c), EC 3.2.1.22
   Manninotriose + H2O ⇌ Galactose + Melibiose  (cytosol)
   Genes: ams:AMIS_29720 or rto:RTO_25230 or palb:EJC50_26835 or bhan:CGC63_02500 or mas:Mahau_1075 or cohn:KCTCHS21_21640 or cthd:CDO33_10450 or cpra:CPter91_4517 or bpro:PMF13cell1_00611 or fpla:A4U99_12085 or css:Cst_c16870 or pbd:PBOR_17410 or bcae:A4V03_18990 or coh:EAV92_00050 or bpro:PMF13cell1_02068 or pyg:AWM70_07895

3. Melibiitol Galactohydrolase (rxn34777_c), EC 3.2.1.22
   Melibiitol + H2O ⇌ Sorbitol + Galactose  (cytosol)
   Genes: ams:AMIS_29720 or rto:RTO_25230 or palb:EJC50_26835 or bhan:CGC63_02500 or mas:Mahau_1075 or cohn:KCTCHS21_21640 or cthd:CDO33_10450 or cpra:CPter91_4517 or bpro:PMF13cell1_00611 or fpla:A4U99_12085 or css:Cst_c16870 or pbd:PBOR_17410 or bcae:A4V03_18990 or coh:EAV92_00050 or bpro:PMF13cell1_02068 or pyg:AWM70_07895

4. Epimelibiose Galactohydrolase (rxn34769_c), EC 3.2.1.22
   Epimelibiose + H2O ⇌ D-Mannose + Galactose  (cytosol)
   Genes: ams:AMIS_29720 or rto:RTO_25230 or palb:EJC50_26835 or bhan:CGC63_02500 or mas:Mahau_1075 or cohn:KCTCHS21_21640 or cthd:CDO33_10450 or cpra:CPter91_4517 or bpro:PMF13cell1_00611 or fpla:A4U99_12085 or css:Cst_c16870 or pbd:PBOR_17410 or bcae:A4V03_18990 or coh:EAV92_00050 or bpro:PMF13cell1_02068 or pyg:AWM70_07895

5. 3-O-Alpha-D-Galactosyl-1D-Myo-Inositol Galactohydrolase (rxn34779_c), EC 3.2.1.22
   Galactinol + H2O ⇌ L-Inositol + Galactose  (cytosol)
   Genes: ams:AMIS_29720 or rto:RTO_25230 or palb:EJC50_26835 or bhan:CGC63_02500 or mas:Mahau_1075 or cohn:KCTCHS21_21640 or cthd:CDO33_10450 or cpra:CPter91_4517 or bpro:PMF13cell1_00611 or fpla:A4U99_12085 or css:Cst_c16870 or pbd:PBOR_17410 or bcae:A4V03_18990 or coh:EAV92_00050 or bpro:PMF13cell1_02068 or pyg:AWM70_07895

6. ATP:D-galactose 1-phosphotransferase (rxn34770_c), EC 2.7.1.6
   ATP + Galactose ⇌ D-Galactose 1-phosphate + ADP + H+  (cytosol)
   Genes: bhan:CGC63_08350

7. UDPglucose:alpha-D-galactose-1-phosphate uridylyltransferase (rxn00701_c), EC 2.7.7.12
   UDP-glucose + D-Galactose 1-phosphate ⇌ UDP-galactose + Glucose-1-phosphate  (cytosol)
   Genes: byl:A4V09_04990

8. 4-epimerase (rxn38829_c), EC 5.1.3.2
   UDP-glucose ⇌ UDP-galactose  (cytosol)
   Genes: anr:Ana3638_22935 or acac:EYQ97_12950 or cpor:BED41_13390

9. UDP-D-galactopyranose furanomutase (rxn00358_c), EC 5.4.99.9
   UDP-galactose ⇌ UDP-D-galacto-1,4-furanose  (cytosol)
   Genes: erb:A4V01_21355

10. Melibiose Galactohydrolase (rxn15139_c), EC 3.2.1.22
   Melibiose + H2O ⇌ alpha-D-Galactose + ALPHA-D-GLUCOSE  (cytosol)
   Genes: ams:AMIS_29720 or rto:RTO_25230 or palb:EJC50_26835 or bhan:CGC63_02500 or mas:Mahau_1075 or cohn:KCTCHS21_21640 or cthd:CDO33_10450 or cpra:CPter91_4517 or bpro:PMF13cell1_00611 or fpla:A4U99_12085 or css:Cst_c16870 or pbd:PBOR_17410 or bcae:A4V03_18990 or coh:EAV92_00050 or bpro:PMF13cell1_02068 or pyg:AWM70_07895

11. R06070 (rxn38342_c), EC 3.2.1.-, 3.2.1.22
   Melitose + H2O ⇌ Sucrose + alpha-D-Galactose  (cytosol)
   Genes: ams:AMIS_29720 or rto:RTO_25230 or palb:EJC50_26835 or bhan:CGC63_02500 or mas:Mahau_1075 or cohn:KCTCHS21_21640 or cthd:CDO33_10450 or cpra:CPter91_4517 or bpro:PMF13cell1_00611 or fpla:A4U99_12085 or css:Cst_c16870 or pbd:PBOR_17410 or bcae:A4V03_18990 or coh:EAV92_00050 or bpro:PMF13cell1_02068 or pyg:AWM70_07895

12. Sucrose Alpha-Glucohydrolase (rxn33488_c), EC 3.2.1.10, 3.2.1.20, 3.2.1.26
   H2O + Sucrose ⇌ D-Fructose + ALPHA-D-GLUCOSE  (cytosol)
   Genes: pri:PRIO_2595 or saca:FFV09_16835 or blab:EYS05_16300 or phm:PSMK_09430 or bhan:CGC63_02690 or kpj:N559_3834 or apak:AP3564_13685 or cpas:Clopa_3933

13. Stachyose Fructohydrolase (rxn33560_c), EC 3.2.1.26
   H2O + Stachyose ⇌ D-Fructose + Manninotriose  (cytosol)
   Genes: pri:PRIO_2595 or phm:PSMK_09430 or kpj:N559_3834

14. Raffinose Fructohydrolase (rxn31954_c), EC 3.2.1.26
   H2O + Melitose ⇌ D-Fructose + Melibiose  (cytosol)
   Genes: pri:PRIO_2595 or phm:PSMK_09430 or kpj:N559_3834

15. Lactose galactohydrolase (rxn35560_c), EC 3.2.1.108
   beta-Lactose + H2O ⇌ beta D-Galactose + ALPHA-D-GLUCOSE  (cytosol)
   Genes: alus:STSP2_02529 or fgi:OP10G_2357 or mro:MROS_0565 or pmw:B2K_29645 or pswu:SY83_13510 or lrs:PX52LOC_03356 or ttj:TTHB032 or eha:Ethha_0755 or vbh:CMV30_05015

16. R03634 (rxn38341_c), EC 3.2.1.22
   Stachyose + H2O ⇌ Melitose + alpha-D-Galactose  (cytosol)
   Genes: ams:AMIS_29720 or rto:RTO_25230 or palb:EJC50_26835 or bhan:CGC63_02500 or mas:Mahau_1075 or cohn:KCTCHS21_21640 or cthd:CDO33_10450 or cpra:CPter91_4517 or bpro:PMF13cell1_00611 or fpla:A4U99_12085 or css:Cst_c16870 or pbd:PBOR_17410 or bcae:A4V03_18990 or coh:EAV92_00050 or bpro:PMF13cell1_02068 or pyg:AWM70_07895

17. D-Galactonate hydro-lyase (rxn02173_c), EC 4.2.1.6
   D-Galactonate → 2-Dehydro-3-deoxy-D-galactonate + H2O  (cytosol)
   Genes: ppsc:EHS13_27110 or cfm:BJL90_09410

18. ATP:2-dehydro-3-deoxy-galactonokinase (rxn02429_c), EC 2.7.1.178, 2.7.1.58
   ATP + 2-Dehydro-3-deoxy-D-galactonate ⇌ ADP + H+ + 2-Dehydro-3-deoxy-D-galactonate 6-phosphate  (cytosol)
   Genes: cbra:A6J81_07495 or capr:EQM14_04700 or prt:AUC31_15090

19. Protein-N(pai)-phosphohistidine:sugar N(pai)-phosphotransferase (rxn15459_c), EC 2.7.1.69
   beta-Lactose + Protein N-pros-phosphohistidine ⇌ Lactose-6-phosphate + Protein histidine  (cytosol)
   Genes: dpm:FNV33_06645 or str:Sterm_3457

20. Protein-N(pai)-phosphohistidine:sugar N(pai)-phosphotransferase (rxn06934_c), EC 2.7.1.69
   Dulcose + Protein N-pros-phosphohistidine ⇌ Galactitol 1-phosphate + Protein histidine  (cytosol)
   Genes: str:Sterm_3751

21. ATP:D-tagatose 6-phosphotransferase (rxn02094_c), EC 2.7.1.101
   D-Tagatose + ATP ⇌ D-Tagatose 6-phosphate + ADP + H+  (cytosol)
   Genes: hor:Hore_22680

22. CTP:D-Tagatose 6-phosphate 1-phosphotransferase (rxn32803_c), EC 2.7.1.11
   CTP + D-Tagatose 6-phosphate ⇌ CDP + D-Tagatose 1,6-biphosphate + H+  (cytosol)
   Genes: rix:RO1_25700

23. ITP:D-Tagatose 6-phosphate 1-phosphotransferase (rxn32571_c), EC 2.7.1.11
   ITP + D-Tagatose 6-phosphate ⇌ IDP + H+ + D-Tagatose 1,6-biphosphate  (cytosol)
   Genes: rix:RO1_25700

24. UTP:D-Tagatose 6-phosphate 1-phosphotransferase (rxn32492_c), EC 2.7.1.11
   UTP + D-Tagatose 6-phosphate ⇌ UDP + H+ + D-Tagatose 1,6-biphosphate  (cytosol)
   Genes: rix:RO1_25700

25. ATP:D-tagatose-6-phosphate 1-phosphotransferase (rxn33087_c), EC 2.7.1.11, 2.7.1.144, 2.7.1.56
   ATP + D-Tagatose 6-phosphate ⇌ ADP + H+ + D-Tagatose 1,6-biphosphate  (cytosol)
   Genes: rix:RO1_25700 or bprs:CK3_24450 or phx:KGNDJEFE_00474 or rim:ROI_40970

26. D-Tagatose 1,6-Bisphosphate D-Glyceraldehyde-3-Phosphate-Lyase (Glycerone-Phosphate-Forming) (rxn00787_c), EC 4.1.2.40
   D-Tagatose 1,6-biphosphate ⇌ Glycerone-phosphate + Glyceraldehyde3-phosphate  (cytosol)
   Genes: ssm:Spirs_2687 or phx:KGNDJEFE_00472 or roc:HF520_01745